Organism: Ramlibacter henchirensis. Proteins placed by automatic annotation (unreviewed entries).

Member: phosphatidylglycerol--prolipoprotein diacylglyceryl transferase (EC 2.5.1.145). Genes: lgt (EZ313_06670, A0A4Z0C5T0)
  L-cysteinyl-[prolipoprotein] + a 1,2-diacyl-sn-glycero-3-phospho-(1'-sn-glycerol) = an S-1,2-diacyl-sn-glyceryl-L-cysteinyl-[prolipoprotein] + sn-glycerol 1-phosphate + H(+) [RHEA:56712]

Pathway: lipoprotein biosynthesis (diacylglyceryl transfer) (protein modification) in Ramlibacter henchirensis.
